Organism: Zea mays. Proteins placed by automatic annotation (unreviewed entries).

Member: zeaxanthin epoxidase (EC 1.14.15.21). Genes: B6U0L0, LOC100285076 (A0A804MFG4), LOC103641704 (A0A804RJ98)
  all-trans-zeaxanthin + 4 reduced [2Fe-2S]-[ferredoxin] + 2 O2 + 4 H(+) = all-trans-violaxanthin + 4 oxidized [2Fe-2S]-[ferredoxin] + 2 H2O [RHEA:32443]
Other members. Genes: LOC103641704 (A0A804RJT6)

Pathway: abscisate biosynthesis (plant hormone biosynthesis) in Zea mays.
